MapMan bin: Protein homeostasis > ubiquitin-proteasome system > ubiquitin-fold protein deconjugation > RUB deconjugation > COP9 signalosome complex > component CSN8
Species: Beta vulgaris
Database: MapMan bin assignment (PLAZA 5.0)
Identifier: 19.2.3.3.1.8
Parent bin: Protein homeostasis > ubiquitin-proteasome system > ubiquitin-fold protein deconjugation > RUB deconjugation > COP9 signalosome complex

Genes assigned to this bin (1):
- EL10Ac2g03233
